One subsystem of 1202713.3 (emmamglass/ProbioticsAndWomensHealth), a genome-scale metabolic model of Paenalcaligenes suwonensis: 12 reactions and 18 genes.
The model file names no subsystems; reactions are grouped by the subsystem or pathway that their identifiers have in BiGG, VMH, KEGG or MetaCyc, so a group may be only a fragment of its pathway.
Identifiers like afa:UZ73_10360 are KEGG genes, often of other species, which seem to stand in for this genome's matching genes.

reaction | equation | compartment | EC | gene rule | PMID
benzoate 1,2-dioxygenase | NADH + O2 + H+ + Benzoate → cis-1,2-dihydroxybenzoate + NAD | cytosol | 1.14.12.10 | afa:UZ73_10360 or vpd:VAPA_1c22400 or hoh:Hoch_5279 or rut:FIU92_22565 | -
rxn03898 | NADPH + O2 + H+ + Benzoate → NADP + cis-1,2-dihydroxybenzoate | cytosol | 1.14.12.10 | afa:UZ73_10360 or vpd:VAPA_1c22400 or hoh:Hoch_5279 or rut:FIU92_22565 | -
Catechol:oxygen 2,3-oxidoreductase(decyclizing) | Catechol + O2 → 2-Hydroxymuconic semialdehyde + H+ | cytosol | 1.13.11.2 | nno:NONO_c44050 | -
2,3-dihydroxybenzenesulfonate 2,3-dioxygenase | 3-Sulfocatechol + H2O + O2 → 2 H+ + Sulfite + 2-Hydroxymuconate | cytosol | 1.13.11.2 | nno:NONO_c44050 | -
4-oxalocrotonate tautomerase | 2-Hydroxymuconate ⇌ 4-Oxalocrotonate | cytosol | 5.3.2.-, 5.3.2.6 | pprf:DPRO_2494 or afq:AFA_02685 | -
2-Pyrone-4,6-dicarboxylate lactonohydrolase | 2-Pyrone-4,6-dicarboxylate + H2O ⇌ 4-Carboxy-2-hydroxyhexa-2,4-dienedioate + H+ | cytosol | 3.1.1.57 | mara:D0851_19030 | -
4-Carboxymuconolactone carboxy-lyase | 4-Carboxymuconolactone + H+ → 3-oxoadipate-enol-lactone + CO2 | cytosol | 4.1.1.44 | rhy:RD110_24780 or mdx:BTO20_10495 | -
4-Carboxymethylbut-3-en-4-olide enol-lactonohydrolase | 3-oxoadipate-enol-lactone + H2O ⇌ 3-Oxoadipate + H+ | cytosol | 3.1.1.24 | otk:C6570_04000 or samb:SAM23877_2856 or pdr:H681_16870 or mhi:Mhar_0725 | -
4-Hydroxy-4-Methyl-2-Oxoglutarate Pyruvate-Lyase (Pyruvate-Forming) | Parapyruvate ⇌ 2 Pyruvate | cytosol | 4.1.3.17 | vei:Veis_3988 or stre:GZL_00903 | -
4-Carboxy-4-Hydroxy-2-Oxoadipate Oxaloacetate-Lyase (Pyruvate-Forming) | 4-Carboxy-4-hydroxy-2-oxoadipate ⇌ Pyruvate + Oxaloacetate | cytosol | 4.1.3.17 | vei:Veis_3988 or stre:GZL_00903 | -
3-hydroxypimeloyl-CoA:NAD+ oxidoreductase | 3-Hydroxypimelyl-CoA + NAD ⇌ 3-Ketopimelyl-CoA + NADH + H+ | cytosol | 1.1.1.259 | boj:CBF45_03450 | -
dicarboxylate 3oxoacyl-coa thiolase (c7:0) | CoA + 3-Ketopimelyl-CoA ⇌ Acetyl-CoA + Glutaryl-CoA | cytosol | 2.3.1.- | boj:CBF45_03465 | -

Genes: pprf:DPRO_2494, afq:AFA_02685, afa:UZ73_10360, vpd:VAPA_1c22400, hoh:Hoch_5279, rut:FIU92_22565, nno:NONO_c44050, mara:D0851_19030, rhy:RD110_24780, mdx:BTO20_10495, otk:C6570_04000, samb:SAM23877_2856, pdr:H681_16870, mhi:Mhar_0725, vei:Veis_3988, stre:GZL_00903, boj:CBF45_03450, boj:CBF45_03465

Subsystem: Benzoate degradation